Organism: Thermosulfurimonas marina SU872, genome GCF_012317585.1 (Thermodesulfobacteriota); 10 of 46 orthologous groups of one pathway present.

- Csm5, CRISPR-Cas system type III CSM-effector complex subunit Csm5, RAMP superfamily Cas7 group (COG1332): FVE67_RS08580 (WP_168720181.1, 395 aa)
- Cmr4, CRISPR-Cas system type III CMR-effector complex subunit Cmr4, RAMP superfamily Cas7 group (COG1336): FVE67_RS00100 (WP_210534608.1, 146 aa)
- Csm3, CRISPR-Cas system type III CSM-effector complex subunit Csm3, RAMP superfamily Cas7 group (COG1337): FVE67_RS08570 (WP_168720179.1, 246 aa)
- Cas2, CRISPR/Cas system-associated endoribonuclease Cas2 (COG1343): FVE67_RS09425 (WP_246167892.1, 76 aa)
- Cas10, CRISPR/Cas system-associated protein Cas10, large subunit of type III CRISPR-Cas systems, contains HD superfamily nuclease domain (COG1353): FVE67_RS08555 (WP_168720379.1, 307 aa), FVE67_RS08560 (WP_168720177.1, 360 aa)
- Csm2, CRISPR-Cas system type III CSM-effector complex small subunit Csm2 (COG1421): FVE67_RS08565 (WP_168720178.1, 140 aa)
- Csm4, CRISPR-Cas system type III CSM-effector complex subunit Csm4, RAMP superfamily Cas5 group (COG1567): FVE67_RS08575 (WP_168720180.1, 335 aa)
- Csa3, CRISPR-associated protein Csa3, CARF domain (COG3415): FVE67_RS03110 (WP_168719201.1, 341 aa), FVE67_RS07300 (WP_168719958.1, 341 aa), FVE67_RS07325 (WP_246167867.1, 317 aa)
- Cas6a, CRISPR/Cas system endoribonuclease Cas6, RAMP superfamily (COG5551): FVE67_RS08540 (WP_168720175.1, 305 aa)
- Csx10gr5, CRISPR-Cas system type II-D effector complex subunit Csx10, RAMP superfamily Cas5 group (COG5950): FVE67_RS00110 (WP_168718651.1, 287 aa)
Not found in this genome: Cas3 (COG1203), Cmr1 (COG1367), Cas4 (COG1468), Csx1 (COG1517), Cas1 (COG1518), Cas6 (COG1583), Cmr6 (COG1604), Cas5 (COG1688), Cmr3 (COG1769), Cas7 (COG1857), Cas3 (COG2254), Cmr5 (COG3337), Cas9 (COG3513), Cas7 (COG3649), Csm6 (COG4006), Cas4 (COG4343), Cas10d (COG5930), Cas12a (COG5931), Cas3f (COG5932), Cas5f (COG5933), Cas6e (COG5934), Cas6f (COG5935), Cas7f (COG5936), Cas8a4 (COG5937), Cas8b1 (COG5938), Cas8b2 (COG5939), Cas8b3 (COG5940), Cas8c (COG5941), Cas8e (COG5942), Cas8f (COG5943), Cas8g1 (COG5944), Csb1gr7 (COG5945), Csb5gr5 (COG5946), Csc1gr5 (COG5947), Csc2gr7 (COG5948), Cse2gr11 (COG5949)

Pathway or system: CRISPR-Cas system.
